Archaeosine-tRNA biosynthesis in Halococcus hamelinensis 100A6

Class: tRNA modification. Proteins placed by automatic annotation (unreviewed entries).

Member: tRNA-guanine(15) transglycosylase (EC 2.4.2.48). Genes: tgtA (C447_16219, M0LUE1)
  guanosine(15) in tRNA + 7-cyano-7-carbaguanine = 7-cyano-7-carbaguanosine(15) in tRNA + guanine [RHEA:43164]
Other members. Genes: C447_16214 (M0LTJ4)
